Organism: Streptococcus anginosus subsp. whileyi CCUG 39159. Proteins placed by automatic annotation (unreviewed entries).

Sub-pathway: XMP from IMP
Step 1 of 1: IMP dehydrogenase (EC 1.1.1.205). Genes: guaB (HMPREF1043_0531, I0S835)
  IMP + NAD(+) + H2O = XMP + NADH + H(+) [RHEA:11708]

Pathway: XMP biosynthesis via de novo pathway (purine metabolism) in Streptococcus anginosus subsp. whileyi CCUG 39159.
